Organism: Oryza sativa Japonica Group
Source: MapMan bin assignment (MapMan store resource 541)

Genes assigned to this bin (4):
LOC4344290, LOC4348984, LOC4348988, LOC9269328

MapMan bin: Carbohydrate metabolism > oligosaccharide metabolism > alpha-galactosidase (AGAL)
Identifier: 3.4.6
Parent bin: Carbohydrate metabolism > oligosaccharide metabolism
